Organism: Alcaligenes pakistanensis. Proteins placed by automatic annotation (unreviewed entries).

Sub-pathway: phenylpyruvate from prephenate
Step 1 of 1: prephenate dehydratase (EC 4.2.1.51); chorismate mutase (EC 5.4.99.5). Genes: pheA (GCM10010096_05380, A0A8H9IHN3)
  prephenate + H(+) = 3-phenylpyruvate + CO2 + H2O [RHEA:21648]
  chorismate = prephenate [RHEA:13897]

Pathway: L-phenylalanine biosynthesis (amino-acid biosynthesis) in Alcaligenes pakistanensis.
